Exchange/demand reaction in Roseburia hominis ERR1022292
Subsystem of AGORA2 Roseburia hominis ERR1022292, a genome-scale metabolic model of Roseburia hominis ERR1022292, version 2.01. It holds 146 reactions and 223 genes.

1. Demand for ATP, Cytosolic
   ATP + H2O => ADP + H+ + phosphate  (cytosol)

2. DNA replication
   => DNA replication  (cytosol)
   Genes: (ERR1022292.contigs.RAST.CDS.2629 or ERR1022292.contigs.RAST.CDS.5644) and (ERR1022292.contigs.RAST.CDS.2578 or ERR1022292.contigs.RAST.CDS.3233) and (ERR1022292.contigs.RAST.CDS.815 or ERR1022292.contigs.RAST.CDS.5096) and (ERR1022292.contigs.RAST.CDS.4133 or ERR1022292.contigs.RAST.CDS.4760) and ERR1022292.contigs.RAST.CDS.5847 and (ERR1022292.contigs.RAST.CDS.1809 or ERR1022292.contigs.RAST.CDS.4622 or ERR1022292.contigs.RAST.CDS.5147 or ERR1022292.contigs.RAST.CDS.2538 or ERR1022292.contigs.RAST.CDS.3491 or ERR1022292.contigs.RAST.CDS.3975) and (ERR1022292.contigs.RAST.CDS.5009 or ERR1022292.contigs.RAST.CDS.4718) and (ERR1022292.contigs.RAST.CDS.1114 or ERR1022292.contigs.RAST.CDS.816) and (ERR1022292.contigs.RAST.CDS.4898 or ERR1022292.contigs.RAST.CDS.4961 or ERR1022292.contigs.RAST.CDS.507) and (ERR1022292.contigs.RAST.CDS.2431 or ERR1022292.contigs.RAST.CDS.2582 or ERR1022292.contigs.RAST.CDS.3238) and (ERR1022292.contigs.RAST.CDS.2076 or ERR1022292.contigs.RAST.CDS.1971 or ERR1022292.contigs.RAST.CDS.4508) and (ERR1022292.contigs.RAST.CDS.70 or ERR1022292.contigs.RAST.CDS.4771 or ERR1022292.contigs.RAST.CDS.5371) and ERR1022292.contigs.RAST.CDS.5848 and unknown gene and (ERR1022292.contigs.RAST.CDS.5672 or ERR1022292.contigs.RAST.CDS.5945) and (ERR1022292.contigs.RAST.CDS.1402 or ERR1022292.contigs.RAST.CDS.2633) and (ERR1022292.contigs.RAST.CDS.2579 or ERR1022292.contigs.RAST.CDS.3235) and (ERR1022292.contigs.RAST.CDS.3239 or ERR1022292.contigs.RAST.CDS.2583 or ERR1022292.contigs.RAST.CDS.2430) and (ERR1022292.contigs.RAST.CDS.1414 or ERR1022292.contigs.RAST.CDS.2801 or ERR1022292.contigs.RAST.CDS.1797 or ERR1022292.contigs.RAST.CDS.1739 or ERR1022292.contigs.RAST.CDS.4057) and (ERR1022292.contigs.RAST.CDS.4526 or ERR1022292.contigs.RAST.CDS.3199 or ERR1022292.contigs.RAST.CDS.5314 or ERR1022292.contigs.RAST.CDS.1977 or ERR1022292.contigs.RAST.CDS.4473) and unknown gene and (ERR1022292.contigs.RAST.CDS.4717 or ERR1022292.contigs.RAST.CDS.5008) and (ERR1022292.contigs.RAST.CDS.2889 or ERR1022292.contigs.RAST.CDS.2735)

3. Protein biosynthesis
   => Protein biosynthesis  (cytosol)
   Genes: (ERR1022292.contigs.RAST.CDS.748 or ERR1022292.contigs.RAST.CDS.2097) and (ERR1022292.contigs.RAST.CDS.1035 or ERR1022292.contigs.RAST.CDS.2246) and (ERR1022292.contigs.RAST.CDS.5599 or ERR1022292.contigs.RAST.CDS.190) and (ERR1022292.contigs.RAST.CDS.5606 or ERR1022292.contigs.RAST.CDS.183) and (ERR1022292.contigs.RAST.CDS.178 or ERR1022292.contigs.RAST.CDS.5611) and (ERR1022292.contigs.RAST.CDS.2323 or ERR1022292.contigs.RAST.CDS.258) and (ERR1022292.contigs.RAST.CDS.5014 or ERR1022292.contigs.RAST.CDS.5508) and (ERR1022292.contigs.RAST.CDS.5125 or ERR1022292.contigs.RAST.CDS.2983) and (ERR1022292.contigs.RAST.CDS.1682 or ERR1022292.contigs.RAST.CDS.5803) and (ERR1022292.contigs.RAST.CDS.169 or ERR1022292.contigs.RAST.CDS.5623) and (ERR1022292.contigs.RAST.CDS.5381 or ERR1022292.contigs.RAST.CDS.1909) and (ERR1022292.contigs.RAST.CDS.5595 or ERR1022292.contigs.RAST.CDS.194) and (ERR1022292.contigs.RAST.CDS.192 or ERR1022292.contigs.RAST.CDS.5597) and (ERR1022292.contigs.RAST.CDS.5171 or ERR1022292.contigs.RAST.CDS.2999) and (ERR1022292.contigs.RAST.CDS.5662 or ERR1022292.contigs.RAST.CDS.5934) and (ERR1022292.contigs.RAST.CDS.893 or ERR1022292.contigs.RAST.CDS.4117) and (ERR1022292.contigs.RAST.CDS.4216 or ERR1022292.contigs.RAST.CDS.5493) and (ERR1022292.contigs.RAST.CDS.4768 or ERR1022292.contigs.RAST.CDS.5256) and (ERR1022292.contigs.RAST.CDS.1415 or ERR1022292.contigs.RAST.CDS.2800) and (ERR1022292.contigs.RAST.CDS.2728 or ERR1022292.contigs.RAST.CDS.811) and (ERR1022292.contigs.RAST.CDS.5604 or ERR1022292.contigs.RAST.CDS.185) and (ERR1022292.contigs.RAST.CDS.4134 or ERR1022292.contigs.RAST.CDS.3286) and (ERR1022292.contigs.RAST.CDS.4891 or ERR1022292.contigs.RAST.CDS.763) and (ERR1022292.contigs.RAST.CDS.2655 or ERR1022292.contigs.RAST.CDS.5505) and (ERR1022292.contigs.RAST.CDS.5598 or ERR1022292.contigs.RAST.CDS.191) and (ERR1022292.contigs.RAST.CDS.5593 or ERR1022292.contigs.RAST.CDS.196) and (ERR1022292.contigs.RAST.CDS.186 or ERR1022292.contigs.RAST.CDS.5603) and (ERR1022292.contigs.RAST.CDS.195 or ERR1022292.contigs.RAST.CDS.5594) and (ERR1022292.contigs.RAST.CDS.4722 or ERR1022292.contigs.RAST.CDS.4184) and (ERR1022292.contigs.RAST.CDS.257 or ERR1022292.contigs.RAST.CDS.2321) and (ERR1022292.contigs.RAST.CDS.2930 or ERR1022292.contigs.RAST.CDS.3094) and (ERR1022292.contigs.RAST.CDS.5600 or ERR1022292.contigs.RAST.CDS.189) and unknown gene and (ERR1022292.contigs.RAST.CDS.834 or ERR1022292.contigs.RAST.CDS.1305) and (ERR1022292.contigs.RAST.CDS.181 or ERR1022292.contigs.RAST.CDS.5608) and (ERR1022292.contigs.RAST.CDS.5666 or ERR1022292.contigs.RAST.CDS.5938) and (ERR1022292.contigs.RAST.CDS.5591 or ERR1022292.contigs.RAST.CDS.198) and (ERR1022292.contigs.RAST.CDS.197 or ERR1022292.contigs.RAST.CDS.5592) and (ERR1022292.contigs.RAST.CDS.5124 or ERR1022292.contigs.RAST.CDS.2982) and (ERR1022292.contigs.RAST.CDS.5621 or ERR1022292.contigs.RAST.CDS.3425) and (ERR1022292.contigs.RAST.CDS.2726 or ERR1022292.contigs.RAST.CDS.813) and (ERR1022292.contigs.RAST.CDS.2737 or ERR1022292.contigs.RAST.CDS.3287) and (ERR1022292.contigs.RAST.CDS.5170 or ERR1022292.contigs.RAST.CDS.2998) and (ERR1022292.contigs.RAST.CDS.188 or ERR1022292.contigs.RAST.CDS.5601) and (ERR1022292.contigs.RAST.CDS.777 or ERR1022292.contigs.RAST.CDS.2333) and (ERR1022292.contigs.RAST.CDS.5451 or ERR1022292.contigs.RAST.CDS.630) and (ERR1022292.contigs.RAST.CDS.2244 or ERR1022292.contigs.RAST.CDS.1482) and (ERR1022292.contigs.RAST.CDS.2727 or ERR1022292.contigs.RAST.CDS.812) and unknown gene and (ERR1022292.contigs.RAST.CDS.5607 or ERR1022292.contigs.RAST.CDS.182) and (ERR1022292.contigs.RAST.CDS.3190 or ERR1022292.contigs.RAST.CDS.5331) and (ERR1022292.contigs.RAST.CDS.187 or ERR1022292.contigs.RAST.CDS.5602) and (ERR1022292.contigs.RAST.CDS.4766 or ERR1022292.contigs.RAST.CDS.5254) and unknown gene and (ERR1022292.contigs.RAST.CDS.375 or ERR1022292.contigs.RAST.CDS.5132) and (ERR1022292.contigs.RAST.CDS.180 or ERR1022292.contigs.RAST.CDS.5609) and (ERR1022292.contigs.RAST.CDS.2802 or ERR1022292.contigs.RAST.CDS.1413) and (ERR1022292.contigs.RAST.CDS.3696 or ERR1022292.contigs.RAST.CDS.2907) and (ERR1022292.contigs.RAST.CDS.2414 or ERR1022292.contigs.RAST.CDS.1905) and (ERR1022292.contigs.RAST.CDS.402 or ERR1022292.contigs.RAST.CDS.1418) and (ERR1022292.contigs.RAST.CDS.5494 or ERR1022292.contigs.RAST.CDS.2724 or ERR1022292.contigs.RAST.CDS.4219) and (ERR1022292.contigs.RAST.CDS.179 or ERR1022292.contigs.RAST.CDS.5610) and (ERR1022292.contigs.RAST.CDS.5619 or ERR1022292.contigs.RAST.CDS.172) and (ERR1022292.contigs.RAST.CDS.5596 or ERR1022292.contigs.RAST.CDS.193) and (ERR1022292.contigs.RAST.CDS.173 or ERR1022292.contigs.RAST.CDS.5617) and (ERR1022292.contigs.RAST.CDS.5518 or ERR1022292.contigs.RAST.CDS.1590) and (ERR1022292.contigs.RAST.CDS.3217 or ERR1022292.contigs.RAST.CDS.2934) and (ERR1022292.contigs.RAST.CDS.926 or ERR1022292.contigs.RAST.CDS.5953) and (ERR1022292.contigs.RAST.CDS.4199 or ERR1022292.contigs.RAST.CDS.2626) and (ERR1022292.contigs.RAST.CDS.3232 or ERR1022292.contigs.RAST.CDS.2576) and (ERR1022292.contigs.RAST.CDS.1011 or ERR1022292.contigs.RAST.CDS.1968) and (ERR1022292.contigs.RAST.CDS.1681 or ERR1022292.contigs.RAST.CDS.5804) and (ERR1022292.contigs.RAST.CDS.5620 or ERR1022292.contigs.RAST.CDS.171) and (ERR1022292.contigs.RAST.CDS.2324 or ERR1022292.contigs.RAST.CDS.259) and (ERR1022292.contigs.RAST.CDS.184 or ERR1022292.contigs.RAST.CDS.5605) and (ERR1022292.contigs.RAST.CDS.5313 or ERR1022292.contigs.RAST.CDS.4753) and (ERR1022292.contigs.RAST.CDS.778 or ERR1022292.contigs.RAST.CDS.2334)

4. RNA transcription
   => RNA transcription  (cytosol)
   Genes: (ERR1022292.contigs.RAST.CDS.5946 or ERR1022292.contigs.RAST.CDS.1932) and unknown gene and (ERR1022292.contigs.RAST.CDS.262 or ERR1022292.contigs.RAST.CDS.2329) and (ERR1022292.contigs.RAST.CDS.2575 or ERR1022292.contigs.RAST.CDS.3231) and ERR1022292.contigs.RAST.CDS.4903 and (ERR1022292.contigs.RAST.CDS.5935 or ERR1022292.contigs.RAST.CDS.5663) and ERR1022292.contigs.RAST.CDS.428 and (ERR1022292.contigs.RAST.CDS.2328 or ERR1022292.contigs.RAST.CDS.261) and (ERR1022292.contigs.RAST.CDS.3201 or ERR1022292.contigs.RAST.CDS.5023) and unknown genes and (ERR1022292.contigs.RAST.CDS.5622 or ERR1022292.contigs.RAST.CDS.170) and (ERR1022292.contigs.RAST.CDS.3490 or ERR1022292.contigs.RAST.CDS.3976 or ERR1022292.contigs.RAST.CDS.4625)

Boundary reactions, cytosol, leaves the system: 4-Hydroxy-benzyl alcohol; 5-deoxyribose; 5-Methylthio-D-ribose; Hydroquinone; KDO(2)-lipid IV(A) with laurate; teichuronic acid (GlcA + GalNac, 45 repeating unit).

Boundary reactions, cytosol, both ways: 4,5-dihydroxy-2,3-pentanedione; Produced biomass; Peptidoglycan polymer (n-1 subunits).

Boundary reactions, extracellular space, both ways: meso-2,6-Diaminoheptanedioate; 4-Aminobenzoate; Acetate; Acetaldehyde; N-acetyl-D-glucosamine; Adenine; Adenosylcobalamin; L-alanine; L-alanyl-L-aspartate; L-alanyl-L-glutamine; L-alanyl-L-glutamate; L-alanylglycine; L-alanyl-L-histidine; L-alanyl-L-leucine; L-alanyl-L-threonine; L-arabinose; Arabinotriose; Arbutin; L-arginine; L-asparagine; L-aspartate; Biotin; Butyrate; calcium(2+); Cob(I)alamin; Cob(II)alamin; Cadmium; cellobiose; L-cysteinylglycine; Chloride; Carbon dioxide; Co2+; chromate; Cu2+; L-cysteine; Dextrin; 2-deoxy-D-ribose; Ethanol; Fe2+; Fe3+; Folate; Formate; D-Fructose; Fumarate; D-Galactose; galactitol; D-Glucosamine; D-glucose; L-glutamine; L-glutamate; Glycine; Glycyl-L-asparagine; Glycyl-L-aspartate; Glycerol; Glycerol 3-phosphate; Gly-Cys; Glycyl-L-glutamine; Glycyl-L-glutamate; Glycylleucine; Glycyl-L-methionine; Glycylphenylalanine; Glycylproline; Glycyl-L-tyrosine; Guanine; proton; Hydrogen; Water; Hg2+; Hypoxanthine; L-isoleucine; potassium; Kestose (2 fru, 1 glc inulin-type fructo-oligosaccharide); Kestopentaose (4 fru, 1 glc inulin-type fructo-oligosaccharide); Kestotetraose (3 fru, 1 glc inulin-type fructo-oligosaccharide); D-lactate; L-lactate; Lactose; L-leucine; linoleate; gamma-linolenate; L-lysine; Maltose; Maltohexaose; maltotriose; D-Mannose; mannotriose (beta-1,4); Melibiose; D-Methionine; L-methionine; L-methionyl-L-alanine; L-methionine-R-sulfoxide; L-Methionine Sulfoxide; magnesium; Mn2+; D-Mannitol; Menaquinone 7; Menaquinone 8; Sodium; Nicotinate; Ammonium; NMN; O2; octadecanoate (n-C18:0); Lead; L-phenylalanine; Protoheme; hydrogenphosphate; (R)-Pantothenate; L-proline; Putrescine; Pyridoxamine; Pyridoxine; D-ribose; Riboflavin; Salicin; D-glucitol; L-serine; sulfate; Spermidine; Stachyose; Succinate; Sucrose; Thiamin; L-threonine; Trehalose; L-tryptophan; thiosulfate(2-); L-tyrosine; uracil; L-valine; Xanthine; aldehydo-D-xylose; Zinc.

Genes: ERR1022292.contigs.RAST.CDS.2629, ERR1022292.contigs.RAST.CDS.5644, ERR1022292.contigs.RAST.CDS.2578, ERR1022292.contigs.RAST.CDS.3233, ERR1022292.contigs.RAST.CDS.815, ERR1022292.contigs.RAST.CDS.5096, ERR1022292.contigs.RAST.CDS.4133, ERR1022292.contigs.RAST.CDS.4760, ERR1022292.contigs.RAST.CDS.5847, ERR1022292.contigs.RAST.CDS.1809, ERR1022292.contigs.RAST.CDS.4622, ERR1022292.contigs.RAST.CDS.5147, ERR1022292.contigs.RAST.CDS.2538, ERR1022292.contigs.RAST.CDS.3491, ERR1022292.contigs.RAST.CDS.3975, ERR1022292.contigs.RAST.CDS.5009, ERR1022292.contigs.RAST.CDS.4718, ERR1022292.contigs.RAST.CDS.1114, ERR1022292.contigs.RAST.CDS.816, ERR1022292.contigs.RAST.CDS.4898, ERR1022292.contigs.RAST.CDS.4961, ERR1022292.contigs.RAST.CDS.507, ERR1022292.contigs.RAST.CDS.2431, ERR1022292.contigs.RAST.CDS.2582, ERR1022292.contigs.RAST.CDS.3238, ERR1022292.contigs.RAST.CDS.2076, ERR1022292.contigs.RAST.CDS.1971, ERR1022292.contigs.RAST.CDS.4508, ERR1022292.contigs.RAST.CDS.70, ERR1022292.contigs.RAST.CDS.4771, ERR1022292.contigs.RAST.CDS.5371, ERR1022292.contigs.RAST.CDS.5848, ERR1022292.contigs.RAST.CDS.5672, ERR1022292.contigs.RAST.CDS.5945, ERR1022292.contigs.RAST.CDS.1402, ERR1022292.contigs.RAST.CDS.2633, ERR1022292.contigs.RAST.CDS.2579, ERR1022292.contigs.RAST.CDS.3235, ERR1022292.contigs.RAST.CDS.3239, ERR1022292.contigs.RAST.CDS.2583, ERR1022292.contigs.RAST.CDS.2430, ERR1022292.contigs.RAST.CDS.1414, ERR1022292.contigs.RAST.CDS.2801, ERR1022292.contigs.RAST.CDS.1797, ERR1022292.contigs.RAST.CDS.1739, ERR1022292.contigs.RAST.CDS.4057, ERR1022292.contigs.RAST.CDS.4526, ERR1022292.contigs.RAST.CDS.3199, ERR1022292.contigs.RAST.CDS.5314, ERR1022292.contigs.RAST.CDS.1977, ERR1022292.contigs.RAST.CDS.4473, ERR1022292.contigs.RAST.CDS.4717, ERR1022292.contigs.RAST.CDS.5008, ERR1022292.contigs.RAST.CDS.2889, ERR1022292.contigs.RAST.CDS.2735, ERR1022292.contigs.RAST.CDS.748, ERR1022292.contigs.RAST.CDS.2097, ERR1022292.contigs.RAST.CDS.1035, ERR1022292.contigs.RAST.CDS.2246, ERR1022292.contigs.RAST.CDS.5599, ERR1022292.contigs.RAST.CDS.190, ERR1022292.contigs.RAST.CDS.5606, ERR1022292.contigs.RAST.CDS.183, ERR1022292.contigs.RAST.CDS.178, ERR1022292.contigs.RAST.CDS.5611, ERR1022292.contigs.RAST.CDS.2323, ERR1022292.contigs.RAST.CDS.258, ERR1022292.contigs.RAST.CDS.5014, ERR1022292.contigs.RAST.CDS.5508, ERR1022292.contigs.RAST.CDS.5125, ERR1022292.contigs.RAST.CDS.2983, ERR1022292.contigs.RAST.CDS.1682, ERR1022292.contigs.RAST.CDS.5803, ERR1022292.contigs.RAST.CDS.169, ERR1022292.contigs.RAST.CDS.5623, ERR1022292.contigs.RAST.CDS.5381, ERR1022292.contigs.RAST.CDS.1909, ERR1022292.contigs.RAST.CDS.5595, ERR1022292.contigs.RAST.CDS.194, ERR1022292.contigs.RAST.CDS.192, ERR1022292.contigs.RAST.CDS.5597, ERR1022292.contigs.RAST.CDS.5171, ERR1022292.contigs.RAST.CDS.2999, ERR1022292.contigs.RAST.CDS.5662, ERR1022292.contigs.RAST.CDS.5934, ERR1022292.contigs.RAST.CDS.893, ERR1022292.contigs.RAST.CDS.4117, ERR1022292.contigs.RAST.CDS.4216, ERR1022292.contigs.RAST.CDS.5493, ERR1022292.contigs.RAST.CDS.4768, ERR1022292.contigs.RAST.CDS.5256, ERR1022292.contigs.RAST.CDS.1415, ERR1022292.contigs.RAST.CDS.2800, ERR1022292.contigs.RAST.CDS.2728, ERR1022292.contigs.RAST.CDS.811, ERR1022292.contigs.RAST.CDS.5604, ERR1022292.contigs.RAST.CDS.185, ERR1022292.contigs.RAST.CDS.4134, ERR1022292.contigs.RAST.CDS.3286, ERR1022292.contigs.RAST.CDS.4891, ERR1022292.contigs.RAST.CDS.763, ERR1022292.contigs.RAST.CDS.2655, ERR1022292.contigs.RAST.CDS.5505, ERR1022292.contigs.RAST.CDS.5598, ERR1022292.contigs.RAST.CDS.191, ERR1022292.contigs.RAST.CDS.5593, ERR1022292.contigs.RAST.CDS.196, ERR1022292.contigs.RAST.CDS.186, ERR1022292.contigs.RAST.CDS.5603, ERR1022292.contigs.RAST.CDS.195, ERR1022292.contigs.RAST.CDS.5594, ERR1022292.contigs.RAST.CDS.4722, ERR1022292.contigs.RAST.CDS.4184, ERR1022292.contigs.RAST.CDS.257, ERR1022292.contigs.RAST.CDS.2321, ERR1022292.contigs.RAST.CDS.2930, ERR1022292.contigs.RAST.CDS.3094, ERR1022292.contigs.RAST.CDS.5600, ERR1022292.contigs.RAST.CDS.189, ERR1022292.contigs.RAST.CDS.834, ERR1022292.contigs.RAST.CDS.1305, ERR1022292.contigs.RAST.CDS.181, ERR1022292.contigs.RAST.CDS.5608, ERR1022292.contigs.RAST.CDS.5666, ERR1022292.contigs.RAST.CDS.5938, ERR1022292.contigs.RAST.CDS.5591, ERR1022292.contigs.RAST.CDS.198, ERR1022292.contigs.RAST.CDS.197, ERR1022292.contigs.RAST.CDS.5592, ERR1022292.contigs.RAST.CDS.5124, ERR1022292.contigs.RAST.CDS.2982, ERR1022292.contigs.RAST.CDS.5621, ERR1022292.contigs.RAST.CDS.3425, ERR1022292.contigs.RAST.CDS.2726, ERR1022292.contigs.RAST.CDS.813, ERR1022292.contigs.RAST.CDS.2737, ERR1022292.contigs.RAST.CDS.3287, ERR1022292.contigs.RAST.CDS.5170, ERR1022292.contigs.RAST.CDS.2998, ERR1022292.contigs.RAST.CDS.188, ERR1022292.contigs.RAST.CDS.5601, ERR1022292.contigs.RAST.CDS.777, ERR1022292.contigs.RAST.CDS.2333, ERR1022292.contigs.RAST.CDS.5451, ERR1022292.contigs.RAST.CDS.630, ERR1022292.contigs.RAST.CDS.2244, ERR1022292.contigs.RAST.CDS.1482, ERR1022292.contigs.RAST.CDS.2727, ERR1022292.contigs.RAST.CDS.812, ERR1022292.contigs.RAST.CDS.5607, ERR1022292.contigs.RAST.CDS.182, ERR1022292.contigs.RAST.CDS.3190, ERR1022292.contigs.RAST.CDS.5331, ERR1022292.contigs.RAST.CDS.187, ERR1022292.contigs.RAST.CDS.5602, ERR1022292.contigs.RAST.CDS.4766, ERR1022292.contigs.RAST.CDS.5254, ERR1022292.contigs.RAST.CDS.375, ERR1022292.contigs.RAST.CDS.5132, ERR1022292.contigs.RAST.CDS.180, ERR1022292.contigs.RAST.CDS.5609, ERR1022292.contigs.RAST.CDS.2802, ERR1022292.contigs.RAST.CDS.1413, ERR1022292.contigs.RAST.CDS.3696, ERR1022292.contigs.RAST.CDS.2907, ERR1022292.contigs.RAST.CDS.2414, ERR1022292.contigs.RAST.CDS.1905, ERR1022292.contigs.RAST.CDS.402, ERR1022292.contigs.RAST.CDS.1418, ERR1022292.contigs.RAST.CDS.5494, ERR1022292.contigs.RAST.CDS.2724, ERR1022292.contigs.RAST.CDS.4219, ERR1022292.contigs.RAST.CDS.179, ERR1022292.contigs.RAST.CDS.5610, ERR1022292.contigs.RAST.CDS.5619, ERR1022292.contigs.RAST.CDS.172, ERR1022292.contigs.RAST.CDS.5596, ERR1022292.contigs.RAST.CDS.193, ERR1022292.contigs.RAST.CDS.173, ERR1022292.contigs.RAST.CDS.5617, ERR1022292.contigs.RAST.CDS.5518, ERR1022292.contigs.RAST.CDS.1590, ERR1022292.contigs.RAST.CDS.3217, ERR1022292.contigs.RAST.CDS.2934, ERR1022292.contigs.RAST.CDS.926, ERR1022292.contigs.RAST.CDS.5953, ERR1022292.contigs.RAST.CDS.4199, ERR1022292.contigs.RAST.CDS.2626, ERR1022292.contigs.RAST.CDS.3232, ERR1022292.contigs.RAST.CDS.2576, ERR1022292.contigs.RAST.CDS.1011, ERR1022292.contigs.RAST.CDS.1968, ERR1022292.contigs.RAST.CDS.1681, ERR1022292.contigs.RAST.CDS.5804, ERR1022292.contigs.RAST.CDS.5620, ERR1022292.contigs.RAST.CDS.171, ERR1022292.contigs.RAST.CDS.2324, ERR1022292.contigs.RAST.CDS.259, ERR1022292.contigs.RAST.CDS.184, ERR1022292.contigs.RAST.CDS.5605, ERR1022292.contigs.RAST.CDS.5313, ERR1022292.contigs.RAST.CDS.4753, ERR1022292.contigs.RAST.CDS.778, ERR1022292.contigs.RAST.CDS.2334, ERR1022292.contigs.RAST.CDS.5946, ERR1022292.contigs.RAST.CDS.1932, ERR1022292.contigs.RAST.CDS.262, ERR1022292.contigs.RAST.CDS.2329, ERR1022292.contigs.RAST.CDS.2575, ERR1022292.contigs.RAST.CDS.3231, ERR1022292.contigs.RAST.CDS.4903, ERR1022292.contigs.RAST.CDS.5935, ERR1022292.contigs.RAST.CDS.5663, ERR1022292.contigs.RAST.CDS.428, ERR1022292.contigs.RAST.CDS.2328, ERR1022292.contigs.RAST.CDS.261, ERR1022292.contigs.RAST.CDS.3201, ERR1022292.contigs.RAST.CDS.5023, ERR1022292.contigs.RAST.CDS.5622, ERR1022292.contigs.RAST.CDS.170, ERR1022292.contigs.RAST.CDS.3490, ERR1022292.contigs.RAST.CDS.3976, ERR1022292.contigs.RAST.CDS.4625